A6IMJ4
Organism: Rattus norvegicus (translated from human by orthology)
Identifier: A6IMJ4

Regulation collected from pathway and interaction resources:
Foxp3 regulates transcription of A6IMJ4 [HTRIdb; PMID 20554955]
Binding partners, no direction known: A0A8I5ZR21 [HuRI, IntAct; PMID 25416956, 31515488, 32296183]; A0A8I5ZWY7 [HINT, IntAct; PMID 33961781, 25416956, 31515488]; A6J690 [HPRD, SPIKE; PMID 16713569, 17145710]